phaeogem Fistulifera solaris: (9Z)-tricosene biosynthesis
Organism: Fistulifera solaris
3 reactions and 21 genes.

reaction | equation | compartment | EC | gene rule | PMID
3-oxo-(11Z)-icos-11-enoyl-CoA synthase | malonyl-CoA + oleoyl-CoA + H+ → (11Z)-3-oxoicosa-11-enoyl-CoA + CO2 + CoA | cytosol | - | (FisN_20Hh154 and FisN_20Lh154) or (FisN_9Lh050 and FisN_9Hh050) or (FisN_19Hh180 and FisN_19Lh180 and FisN_19Lh181 and FisN_19Hh181 and FisN_19Hh182 and FisN_19Lh182) or (FisN_9Hh354 and FisN_9Lh354) or (FisN_8Lh102 and FisN_8Hh102) or (FisN_5Lh313 and FisN_9Hh050 and FisN_9Lh050 and FisN_3Hu311 and FisN_5Hh313) or (FisN_3Hu311) or (FisN_5Lh313 and FisN_5Hh313) | -
RXN-14485 | 3R-hydroxy-(11Z)-eicos-11-enoyl-CoA → (2E,11Z)-icosa-2,11-dienoyl-CoA + H2O | cytosol | - | FisN_5Lh369 and FisN_5Hh369 | -
RXN-14486 | (2E,11Z)-icosa-2,11-dienoyl-CoA + NADPH + H+ → (11Z)-icosenoyl-CoA + NADP+ | cytosol | - | FisN_10Lh098 and FisN_10Hh098 | -

Genes: FisN_20Hh154, FisN_20Lh154, FisN_9Lh050, FisN_9Hh050, FisN_19Hh180, FisN_19Lh180, FisN_19Lh181, FisN_19Hh181, FisN_19Hh182, FisN_19Lh182, FisN_9Hh354, FisN_9Lh354, FisN_8Lh102, FisN_8Hh102, FisN_5Lh313, FisN_3Hu311, FisN_5Hh313, FisN_5Lh369, FisN_5Hh369, FisN_10Lh098, FisN_10Hh098